A KEGG organism pathway
Organism: Thunnus thynnus (Atlantic bluefin tuna) (Eukaryotes > Animals > Fishes > other Teleostei)
The steps and any description are KEGG's general ones. This genome's genes are matched to them by orthology.

## Reaction sequence 1 (genes listed for only part of it)
(1) Propanoyl-CoA <=> Propenoyl-CoA. Electron-transferring flavoprotein + Propanoyl-CoA <=> Reduced electron-transferring flavoprotein + Propenoyl-CoA (R04432, EC 1.3.8.1). Catalysed by butyryl-CoA dehydrogenase: acads (137170704). Alternatively: Propanoyl-CoA + Oxygen <=> Propenoyl-CoA + Hydrogen peroxide (R12356, EC 1.3.3.6). Catalysed by acyl-CoA oxidase: acox3 (137174286), acox1 (137175424).
(2) Propenoyl-CoA <=> 3-Hydroxypropionyl-CoA. 3-Hydroxypropionyl-CoA <=> Propenoyl-CoA + H2O (R03045, EC 4.2.1.17). Catalysed by enoyl-CoA hydratase: echs1 (137196969); enoyl-CoA hydratase / 3-hydroxyacyl-CoA dehydrogenase / 3,2-trans-enoyl-CoA isomerase: ehhadh (137192590); enoyl-CoA hydratase / long-chain 3-hydroxyacyl-CoA dehydrogenase: hadhab (137199290).
(3) 3-Hydroxypropionyl-CoA => 3-Hydroxypropanoate. 3-Hydroxypropanoate + CoA <=> 3-Hydroxypropionyl-CoA + H2O (R03158, EC 3.1.2.4). Catalysed by 3-hydroxyisobutyryl-CoA hydrolase: hibch (137192372).
(4) 3-Hydroxypropanoate <=> 3-Oxopropanoate. Reaction R01608. No gene is listed for this step.
(5) 3-Oxopropanoate => Acetyl-CoA. 3-Oxopropanoate + CoA + NAD+ <=> Acetyl-CoA + CO2 + NADH + H+ (R00705, EC 1.2.1.18, 1.2.1.27). Catalysed by malonate-semialdehyde dehydrogenase (acetylating) / methylmalonate-semialdehyde dehydrogenase: 137169633, aldh6a1 (137199510). Alternatively: 3-Oxopropanoate + CoA + NADP+ <=> Acetyl-CoA + CO2 + NADPH + H+ (R00706, EC 1.2.1.18). Catalysed by malonate-semialdehyde dehydrogenase (acetylating) / methylmalonate-semialdehyde dehydrogenase: 137169633, aldh6a1.

## Reaction sequence 2 (genes listed for only part of it)
(1) Propanoyl-CoA => (S)-Methylmalonyl-CoA. ATP + Propanoyl-CoA + HCO3- <=> ADP + Orthophosphate + (S)-Methylmalonyl-CoA (R01859, EC 6.4.1.3). Catalysed by propionyl-CoA carboxylase alpha subunit: pcca (137196552); propionyl-CoA carboxylase beta subunit: pccb (137200333).
(2) (S)-Methylmalonyl-CoA <=> (R)-Methylmalonyl-CoA. Reaction R02765. No gene is listed for this step.
(3) (R)-Methylmalonyl-CoA <=> Succinyl-CoA (R00833, EC 5.4.99.2). Catalysed by methylmalonyl-CoA mutase: mmut (137168831).

## Further reactions
- Propanoyl-CoA <=> Propionyladenylate. Propionyladenylate + CoA <=> AMP + Propanoyl-CoA (R00926, EC 6.2.1.1, 6.2.1.17). Catalysed by acetyl-CoA synthetase: 137169400, acss2 (137185113), acss2l (137194482), acss1 (137197515); propionyl-CoA synthetase: acss3 (137175470).
- Propionyladenylate <=> Propanoate. ATP + Propanoate <=> Diphosphate + Propionyladenylate (R01354, EC 6.2.1.1, 6.2.1.17). Catalysed by acetyl-CoA synthetase: 137169400, acss2, acss2l, acss1; propionyl-CoA synthetase: acss3.
- Thiamin diphosphate + 2-Oxobutanoate => 2-(alpha-Hydroxypropyl)thiamine diphosphate. 2-Oxobutanoate + Thiamin diphosphate <=> 2-(alpha-Hydroxypropyl)thiamine diphosphate + CO2 (R10996, EC 1.2.4.4). Catalysed by 2-oxoisovalerate dehydrogenase E1 component subunit alpha: bckdha (137186407); 2-oxoisovalerate dehydrogenase E1 component subunit beta: bckdhb (137191868).
- 2-(alpha-Hydroxypropyl)thiamine diphosphate + Enzyme N6-(lipoyl)lysine <=> Enzyme N6-(S-propyldihydrolipoyl)lysine + Thiamin diphosphate (R10997, EC 1.2.4.4). Catalysed by 2-oxoisovalerate dehydrogenase E1 component subunit alpha: bckdha; 2-oxoisovalerate dehydrogenase E1 component subunit beta: bckdhb.
- Enzyme N6-(S-propyldihydrolipoyl)lysine => Enzyme N6-(dihydrolipoyl)lysine + Propanoyl-CoA. Propanoyl-CoA + Enzyme N6-(dihydrolipoyl)lysine <=> CoA + Enzyme N6-(S-propyldihydrolipoyl)lysine (R10998, EC 2.3.1.168). Catalysed by 2-oxoisovalerate dehydrogenase E2 component (dihydrolipoyl transacylase): dbt (137187244).
- Enzyme N6-(dihydrolipoyl)lysine => Enzyme N6-(lipoyl)lysine. Enzyme N6-(dihydrolipoyl)lysine + NAD+ <=> Enzyme N6-(lipoyl)lysine + NADH + H+ (R07618, EC 1.8.1.4). Catalysed by dihydrolipoyl dehydrogenase: dldh (137183621).
- beta-Alanine <=> 3-Oxopropanoate. beta-Alanine + 2-Oxoglutarate <=> 3-Oxopropanoate + L-Glutamate (R00908, EC 2.6.1.19). Catalysed by 4-aminobutyrate aminotransferase / (S)-3-amino-2-methylpropionate transaminase: abat (137168487).
- Acetyl-CoA => Malonyl-CoA. ATP + Acetyl-CoA + HCO3- <=> ADP + Orthophosphate + Malonyl-CoA (R00742, EC 6.4.1.2). Catalysed by acetyl-CoA carboxylase / biotin carboxylase 2: acacb (137196590); acetyl-CoA carboxylase / biotin carboxylase 1: acaca (137195365).
- Malonyl-CoA => Acetyl-CoA. Malonyl-CoA <=> Acetyl-CoA + CO2 (R00233, EC 4.1.1.9). Catalysed by malonyl-CoA decarboxylase: mlycd (137182698).
- (S)-Methylmalonyl-CoA => Propanoyl-CoA. (S)-Methylmalonyl-CoA <=> Propanoyl-CoA + CO2 (R00923, EC 4.1.1.-). Catalysed by ethylmalonyl-CoA/methylmalonyl-CoA decarboxylase: echdc1 (137191797).
- (S)-Methylmalonate semialdehyde => Propanoyl-CoA. (S)-Methylmalonate semialdehyde + CoA + NAD+ <=> Propanoyl-CoA + CO2 + NADH + H+ (R00935, EC 1.2.1.27). Catalysed by malonate-semialdehyde dehydrogenase (acetylating) / methylmalonate-semialdehyde dehydrogenase: 137169633, aldh6a1.
- Succinate <=> Succinyl-CoA. GTP + Succinate + CoA <=> GDP + Orthophosphate + Succinyl-CoA (R00432, EC 6.2.1.4). Catalysed by succinyl-CoA synthetase alpha subunit: suclg1 (137179771); succinyl-CoA synthetase beta subunit: suclg2 (137181927), sucla2 (137193236).
- 2-Hydroxybutanoic acid <=> 2-Oxobutanoate. 2-Hydroxybutanoic acid + NAD+ <=> 2-Oxobutanoate + NADH + H+ (R01000, EC 1.1.1.27). Catalysed by L-lactate dehydrogenase: ldhba (137175454), ldha (137182811), ldhbb (137183282).

Name of this pathway: Propanoate metabolism - Thunnus thynnus (Atlantic bluefin tuna)
KEGG pathway tty00640
Class: Metabolism > Carbohydrate metabolism
